Polypeptide chain elongation in Ulvibacter litoralis

Class: Protein biosynthesis. Proteins placed by automatic annotation (unreviewed entries).

Other members. Genes: efp (SAMN05421855_102467, A0A1G7FBV6)
